Cell cycle organisation > cell cycle control > cyclin-dependent regulation > cyclin-dependent protein kinase complex > catalytic component CDKC
Acer truncatum, MapMan bin assignment (PLAZA 5.0)

Identifier: 13.1.1.2.3
Parent bin: Cell cycle organisation > cell cycle control > cyclin-dependent regulation > cyclin-dependent protein kinase complex

Genes assigned to this bin (2):
- Atru.chr4.3079
- Atru.chr4.51
